Organism: Mus musculus (translated from human by orthology)
Modification: cleavage

Substrates and sites (the sources may list a subunit or partner of the modifying enzyme):
1. Serpina1b: Ala374 [HPRD; PMID 7523394]
2. Serpina1d: Ala375 [HPRD; PMID 7523394]

Enzyme: Mmp11
Protein name: Stromelysin-3